Riboflavin metabolism in Prevotella marshii DSM 16973 JCM 13450
Subsystem of EMBL GEMs Prevotella marshii DSM 16973 JCM 13450, a genome-scale metabolic model of Prevotella marshii DSM 16973 JCM 13450. It holds 3 reactions and 3 genes.
The model file names no subsystems; reactions are grouped by the subsystem or pathway that their identifiers have in BiGG, VMH, KEGG or MetaCyc, so a group may be only a fragment of its pathway.

1. ACP1 FMN (ACP1_FMN), EC 3.1.3.2
   FMN + H2O → Phosphate + Riboflavin  (cytosol)
   Genes: WP_006948894.1

2. GTP cyclohydrolase II (GTPCII)
   GTP + 3 H2O → Formate + 2 H+ + Diphosphate + 2 5 Diamino 6 hydroxy 4 5 phosphoribosylamino pyrimidine  (cytosol)
   Genes: WP_006949514.1

3. Diaminohydroxyphosphoribosylaminopyrimidine deaminase (DHPPDA)
   H+ + H2O + 2 5 Diamino 6 hydroxy 4 5 phosphoribosylamino pyrimidine → 5-Amino-6-(5'-phosphoribosylamino)uracil + Ammonium  (cytosol)
   Genes: WP_006949846.1

Genes: WP_006948894.1, WP_006949846.1, WP_006949514.1